One subsystem of KBase model GCF_000972765.1, a genome-scale metabolic model of Verrucomicrobia bacterium IMCC26134: 9 reactions and 16 genes.
The model file names no subsystems; reactions are grouped by the subsystem or pathway that their identifiers have in BiGG, VMH, KEGG or MetaCyc, so a group may be only a fragment of its pathway.

1. L-Aspartic acid:oxygen oxidoreductase (deaminating), EC 1.4.3.16, 1.4.3.2
   H2O + O2 + L-Aspartate → NH3 + H2O2 + Oxaloacetate  (cytosol)
   Genes: IMCC26134_RS10755

2. L-Aspartate:2-oxoglutarate aminotransferase, EC 2.6.1.1
   2-Oxoglutarate + L-Aspartate ⇌ L-Glutamate + Oxaloacetate  (cytosol)
   Genes: IMCC26134_RS07085 and IMCC26134_RS11000 and IMCC26134_RS06615 and IMCC26134_RS00910 and IMCC26134_RS01020

3. L-glutamine:D-fructose-6-phosphate isomerase (deaminating), EC 2.6.1.16
   L-Glutamine + D-fructose-6-phosphate ⇌ L-Glutamate + D-Glucosamine phosphate  (cytosol)
   Genes: IMCC26134_RS09560

4. L-Glutamate:ammonia ligase (ADP-forming), EC 6.3.1.2
   ATP + NH3 + L-Glutamate → ADP + Phosphate + L-Glutamine + H+  (cytosol)
   Genes: IMCC26134_RS04965

5. L-aspartate:L-glutamine amido-ligase (AMP-forming), EC 6.3.5.4
   H2O + ATP + L-Aspartate + L-Glutamine → PPi + AMP + L-Glutamate + 2 H+ + L-Asparagine  (cytosol)
   Genes: IMCC26134_RS06160

6. L-Glutamate:NADP+ oxidoreductase (transaminating), EC 1.4.1.13
   NADP + 2 L-Glutamate ⇌ NADPH + 2-Oxoglutarate + L-Glutamine + H+  (cytosol)
   Genes: IMCC26134_RS00195 and IMCC26134_RS00200 and IMCC26134_RS00205

7. L-Glutamine amidohydrolase, EC 3.5.1.2, 3.5.1.38, 6.3.5.4
   H2O + L-Glutamine → NH3 + L-Glutamate  (cytosol)
   Genes: IMCC26134_RS13785 or IMCC26134_RS04105

8. L-Citrulline:L-aspartate ligase (AMP-forming), EC 6.3.4.5
   ATP + L-Aspartate + Citrulline ⇌ PPi + AMP + 2 H+ + L-Argininosuccinate  (cytosol)
   Genes: IMCC26134_RS15205

9. 2-(Nomega-L-arginino)succinate arginine-lyase (fumarate-forming), EC 4.3.2.1
   L-Argininosuccinate ⇌ L-Arginine + Fumarate  (cytosol)
   Genes: IMCC26134_RS07010

Subsystem: Alanine, aspartate and glutamate metabolism